Cofactor and Prosthetic Group Biosynthesis in Bacillus acidicola FJAT 2406
Subsystem of EMBL GEMs Bacillus acidicola FJAT 2406, a genome-scale metabolic model of Bacillus acidicola FJAT 2406. It holds 100 reactions and 99 genes.
The model file names no subsystems; reactions are grouped by the subsystem or pathway that their identifiers have in BiGG, VMH, KEGG or MetaCyc, so a group may be only a fragment of its pathway.

1. Acyl-carrier protein synthase (ACPS1), EC 2.7.8.7
   Apoprotein + CoA => Acyl carrier protein + H+ + Adenosine 3',5'-bisphosphate  (cytosol)
   Genes: WP_066270558.1

2. 4-amino-4-deoxychorismate synthase (ADCS), EC 2.6.1.85
   Chorismate + L-Glutamine => 4-amino-4-deoxychorismate + L-Glutamate  (cytosol)
   Genes: WP_066268089.1

3. 4-aminobenzoate synthase (ADCL), EC 4.1.3.38
   4-amino-4-deoxychorismate => 4-Aminobenzoate + H+ + Pyruvate  (cytosol)
   Genes: WP_066268089.1 or WP_083952969.1

4. Dihydropteroate synthase (DHPS2), EC 2.5.1.15
   4-Aminobenzoate + 6-hydroxymethyl-dihydropterin pyrophosphate => Dihydropteroate + Diphosphate  (cytosol)
   Genes: WP_066267880.1

5. Dihydrofolate synthase (DHFS), EC 6.3.2.17
   ATP + Dihydropteroate + L-Glutamate => ADP + 7,8-Dihydrofolate + H+ + Phosphate  (cytosol)
   Genes: WP_066261784.1

6. Dihydrofolate reductase (DHFR), EC 1.5.1.3
   7,8-Dihydrofolate + H+ + NADPH <=> NADP+ + 5,6,7,8-Tetrahydrofolate  (cytosol)
   Genes: WP_066262982.1 or WP_066269350.1

7. 1-deoxy-D-xylulose 5-phosphate synthase (DXPS), EC 2.2.1.7
   Glyceraldehyde 3-phosphate + H+ + Pyruvate => CO2 + 1-deoxy-D-xylulose 5-phosphate  (cytosol)
   Genes: WP_066262292.1

8. 1-deoxy-D-xylulose reductoisomerase (DXPRIi), EC 1.1.1.267
   1-deoxy-D-xylulose 5-phosphate + H+ + NADPH => 2-C-methyl-D-erythritol 4-phosphate + NADP+  (cytosol)
   Genes: WP_066264624.1

9. 2-C-methyl-D-erythritol 4-phosphate cytidylyltransferase (MEPCT), EC 2.7.7.60
   2-C-methyl-D-erythritol 4-phosphate + CTP + H+ => 4-(cytidine 5'-diphospho)-2-C-methyl-D-erythritol + Diphosphate  (cytosol)
   Genes: WP_066267905.1

10. 4-(cytidine 5'-diphospho)-2-C-methyl-D-erythritol kinase (CDPMEK), EC 2.7.1.148
   4-(cytidine 5'-diphospho)-2-C-methyl-D-erythritol + ATP => 2-phospho-4-(cytidine 5'-diphospho)-2-C-methyl-D-erythritol + ADP + H+  (cytosol)
   Genes: WP_066267829.1

11. 2-C-methyl-D-erythritol 2,4-cyclodiphosphate synthase (MECDPS), EC 4.6.1.12
   2-phospho-4-(cytidine 5'-diphospho)-2-C-methyl-D-erythritol => 2-C-methyl-D-erythritol 2,4-cyclodiphosphate + CMP  (cytosol)
   Genes: WP_066267907.1

12. 2C-methyl-D-erythritol 2,4 cyclodiphosphate dehydratase (MECDPDH2)
   2-C-methyl-D-erythritol 2,4-cyclodiphosphate + NADH => 1-hydroxy-2-methyl-2-(E)-butenyl 4-diphosphate + H2O + NAD+  (cytosol)
   Genes: WP_066262153.1

13. 1-hydroxy-2-methyl-2-(E)-butenyl 4-diphosphate reductase (dmpp) (DMPPS), EC 1.17.1.2
   H+ + 1-hydroxy-2-methyl-2-(E)-butenyl 4-diphosphate + NADH => Dimethylallyl diphosphate + H2O + NAD+  (cytosol)
   Genes: WP_066262136.1 or WP_066262637.1

14. Dimethylallyltranstransferase (DMATT), EC 2.5.1.1
   Dimethylallyl diphosphate + Isopentenyl diphosphate => Geranyl diphosphate + Diphosphate  (cytosol)
   Genes: WP_066270144.1

15. Geranyltranstransferase (GRTT), EC 2.5.1.10
   Geranyl diphosphate + Isopentenyl diphosphate => Farnesyl diphosphate + Diphosphate  (cytosol)
   Genes: WP_066270144.1

16. Octaprenyl pyrophosphate synthase (OCTDPS), EC 2.5.1.90
   Farnesyl diphosphate + 5 Isopentenyl diphosphate => All-trans-Octaprenyl diphosphate + 5 Diphosphate  (cytosol)

17. 1,4-dihydroxy-2-naphthoate octaprenyltransferase (DHNAOT)
   1,4-Dihydroxy-2-naphthoate + All-trans-Octaprenyl diphosphate => 2-Demethylmenaquinone 8 + CO2 + H+ + Diphosphate  (cytosol)

18. S-adenosylmethione:2-demethylmenaquinone methyltransferase (AMMQT8_2)
   2-Demethylmenaquinone 8 + S-Adenosyl-L-methionine => S-Adenosyl-L-homocysteine + H+ + Menaquinone 8  (cytosol)
   Genes: WP_066264171.1

19. Isopentenyl-diphosphate D-isomerase (IPDDI), EC 5.3.3.2
   Isopentenyl diphosphate <=> Dimethylallyl diphosphate  (cytosol)
   Genes: WP_066268182.1 or WP_066268622.1

20. 1-hydroxy-2-methyl-2-(E)-butenyl 4-diphosphate reductase (ipdp) (IPDPS), EC 1.17.1.2
   H+ + 1-hydroxy-2-methyl-2-(E)-butenyl 4-diphosphate + NADH => H2O + Isopentenyl diphosphate + NAD+  (cytosol)
   Genes: WP_066262136.1 or WP_066262637.1

21. Thiazole phosphate synthesis (THZPSN)
   ATP + L-Cysteine + 1-deoxy-D-xylulose 5-phosphate + L-Tyrosine => 4-Methyl-5-(2-phosphoethyl)-thiazole + L-Alanine + AMP + CO2 + H+ + H2O + Diphosphate + 4-Hydroxy-benzyl alcohol  (cytosol)
   Genes: WP_066261516.1 and WP_066267477.1

22. Thiamine-phosphate diphosphorylase (TMPPP), EC 2.5.1.3
   2-Methyl-4-amino-5-hydroxymethylpyrimidine diphosphate + 4-Methyl-5-(2-phosphoethyl)-thiazole + H+ => Diphosphate + Thiamin monophosphate  (cytosol)
   Genes: WP_066270680.1 or WP_066271237.1

23. Thiamine-phosphate kinase (TMPK), EC 2.7.4.16
   ATP + Thiamin monophosphate => ADP + Thiamine diphosphate  (cytosol)

24. Thiamin pyrophosphatase (TDP), EC 3.6.1.15
   H2O + Thiamine diphosphate => H+ + Phosphate + Thiamin monophosphate  (cytosol)
   Genes: WP_066269963.1

25. Acidphosphatase (THMDP), EC 3.1.3.2
   2 H2O + Thiamine diphosphate => H+ + 2 Phosphate + Thiamin  (cytosol)

26. Glutamyl-tRNA synthetase (GLUTRS), EC 6.1.1.24
   ATP + L-Glutamate + TRNA (Glu) => AMP + L-Glutamyl-tRNA(Glu) + Diphosphate  (cytosol)
   Genes: WP_066267909.1

27. Glutamyl-tRNA reductase (GLUTRR), EC 1.2.1.70
   L-Glutamyl-tRNA(Glu) + H+ + NADPH => L-Glutamate 1-semialdehyde + NADP+ + TRNA (Glu)  (cytosol)
   Genes: WP_066261759.1

28. Glutamate-1-semialdehyde aminotransferase (G1SAT), EC 5.4.3.8
   L-Glutamate 1-semialdehyde <=> 5-Amino-4-oxopentanoate  (cytosol)
   Genes: WP_066261773.1 or WP_066266259.1

29. Porphobilinogen synthase (PPBNGS), EC 4.2.1.24
   2 5-Amino-4-oxopentanoate => H+ + 2 H2O + Porphobilinogen  (cytosol)
   Genes: WP_066261770.1

30. Hydroxymethylbilane synthase (HMBS), EC 4.3.1.8
   H2O + 4 Porphobilinogen => Hydroxymethylbilane + 4 Ammonium  (cytosol)
   Genes: WP_066261765.1

31. Uroporphyrinogen-III synthase (UPP3S), EC 4.2.1.75
   Hydroxymethylbilane => H2O + Uroporphyrinogen III  (cytosol)
   Genes: WP_066261767.1 or WP_066263073.1

32. Uroporphyrinogen decarboxylase (uroporphyrinogen III) (UPPDC1), EC 4.1.1.37
   4 H+ + Uroporphyrinogen III => 4 CO2 + Coproporphyrinogen III  (cytosol)
   Genes: WP_066265769.1

33. Coproporphyrinogen oxidase (O2 required) (CPPPGO), EC 1.3.3.3
   Coproporphyrinogen III + 2 H+ + O2 => 2 CO2 + 2 H2O + Protoporphyrinogen IX  (cytosol)
   Genes: WP_066262048.1 or WP_066265821.1

34. Protoporphyrinogen oxidase (aerobic) (PPPGO), EC 1.3.3.4
   1.5 O2 + Protoporphyrinogen IX => 3 H2O + Protoporphyrin  (cytosol)
   Genes: WP_066265767.1 or WP_066270564.1

35. Ferrochelatase (FCLT), EC 4.99.1.1
   Fe2+ + Protoporphyrin => 2 H+ + Protoheme  (cytosol)

36. Aspartate 1-decarboxylase (ASP1DC), EC 4.1.1.15
   L-Aspartate + H+ => Beta-Alanine + CO2  (cytosol)
   Genes: WP_066262757.1

37. Pantothenate synthase (PANTS), EC 6.3.2.1
   Beta-Alanine + ATP + (R)-Pantoate => AMP + H+ + (R)-Pantothenate + Diphosphate  (cytosol)
   Genes: WP_066262754.1

38. Pantothenate kinase (PNTK), EC 2.7.1.33
   ATP + (R)-Pantothenate => D-4'-Phosphopantothenate + ADP + H+  (cytosol)
   Genes: WP_066267873.1 or WP_083953079.1

39. L-aspartate oxidase (ASPO6), EC 1.4.3.16
   L-Aspartate + O2 => H+ + Hydrogen peroxide + Iminoaspartate  (cytosol)
   Genes: WP_066261874.1

40. Quinolinate synthase (QULNS), EC 2.5.1.72
   Dihydroxyacetone phosphate + Iminoaspartate => 2 H2O + Phosphate + Quinolinate  (cytosol)
   Genes: WP_066261879.1

41. Nicotinate-nucleotide diphosphorylase (carboxylating) (NNDPR), EC 2.4.2.19
   2 H+ + 5-Phospho-alpha-D-ribose 1-diphosphate + Quinolinate => CO2 + Nicotinate D-ribonucleotide + Diphosphate  (cytosol)
   Genes: WP_066261877.1

42. Biotin synthase (BTS3r), EC 2.8.1.6
   Dethiobiotin + 2 Sulfur <=> Biotin + Hydrogen sulfide  (cytosol)

43. Chorismate pyruvate lyase (CHRPL), EC 4.1.3.40
   Chorismate => 4-Hydroxybenzoate + Pyruvate  (cytosol)
   Genes: WP_066266319.1

44. Cyclic pyranopterin monophosphate synthase (CPMPS), EC 4.1.99.18
   GTP + H2O => Cyclic pyranopterin monophosphate + Diphosphate  (cytosol)

45. Molybdopterin synthase (MPTS)
   Cyclic pyranopterin monophosphate + Cu2+ + 2 MoaD Protein with thiocarboxylate => 5 H+ + 2 MoaD Protein with carboxylate + Molybdopterin  (cytosol)

46. Molybdopterin synthase sulfurylase (MPTSS)
   ATP + H+ + MoaD Protein with carboxylate => MoaD Protein with bound AMP + Diphosphate  (cytosol)
   Genes: WP_066270101.1

47. MoaD sulfuration (nadh, assumed) (MOADSUx)
   IscS with bound sulfur + MoaD Protein with bound AMP + NADH => AMP + IscS sulfur acceptor protein + MoaD Protein with thiocarboxylate + NAD+  (cytosol)
   Genes: WP_066261513.1 and WP_066267482.1

48. ISC Cysteine desulfuration (ICYSDS)
   L-Cysteine + IscS sulfur acceptor protein => L-Alanine + IscS with bound sulfur  (cytosol)
   Genes: WP_066261513.1 or WP_066261956.1

49. Molybdopterin adenylyltransferase (MPTAT), EC 2.7.7.75
   ATP + H+ + Molybdopterin => Adenylated molybdopterin + Diphosphate  (cytosol)
   Genes: WP_066261557.1

50. Bis-molybdenum cofactor synthase (BMOCOS)
   Molybdenum cofactor + Adenylated molybdopterin => AMP + Bis-molybdenum cofactor + Cu2+  (cytosol)
   Genes: WP_066270222.1

51. Bis-molybdopterin guanine dinucleotide synthase (single GDP) (BMOGDS1)
   Bis-molybdenum cofactor + GTP + H+ => Bis-molybdopterin mono-guanine dinucleotide + Diphosphate  (cytosol)
   Genes: WP_066263213.1 or WP_083953167.1

52. Bis-molybdopterin guanine dinucleotide synthase (BMOGDS2)
   Bis-molybdopterin mono-guanine dinucleotide + GTP + H+ => Bis-molybdopterin guanine dinucleotide + Diphosphate  (cytosol)
   Genes: WP_066263213.1 or WP_083953167.1

53. Molybdenum cofactor synthase (MOCOS)
   2 H+ + Molybdate + Adenylated molybdopterin => AMP + Cu2+ + H2O + Molybdenum cofactor  (cytosol)
   Genes: WP_066270222.1

54. 3,4-Dihydroxy-2-butanone-4-phosphate synthase (DB4PS), EC 4.1.99.12
   D-Ribulose 5-phosphate => 3,4-dihydroxy-2-butanone 4-phosphate + Formate + H+  (cytosol)
   Genes: WP_066266060.1 or WP_083953014.1

55. Riboflavin synthase (RBFSa), EC 2.5.1.78
   4-(1-D-Ribitylamino)-5-aminouracil + 3,4-dihydroxy-2-butanone 4-phosphate => 6,7-Dimethyl-8-(1-D-ribityl)lumazine + 2 H2O + Phosphate  (cytosol)
   Genes: WP_066263385.1 or (WP_066263383.1 and WP_066263385.1)

56. Riboflavin synthase (RBFSb), EC 2.5.1.9
   2 6,7-Dimethyl-8-(1-D-ribityl)lumazine => 4-(1-D-Ribitylamino)-5-aminouracil + Riboflavin  (cytosol)
   Genes: WP_066263385.1 or (WP_066263383.1 and WP_066263385.1)

57. Riboflavin kinase (RBFK), EC 2.7.1.26
   ATP + Riboflavin => ADP + FMN + H+  (cytosol)
   Genes: WP_066264602.1

58. FMN adenylyltransferase (FMNAT), EC 2.7.7.2
   ATP + FMN + H+ => FAD + Diphosphate  (cytosol)
   Genes: WP_066264602.1

59. FMN reductase (FMNRx), EC 1.5.1.42
   FMN + H+ + NADH => Reduced FMN + NAD+  (cytosol)
   Genes: WP_066265401.1 or WP_066268149.1

60. FMN reductase (FMNRx2), EC 1.5.1.39
   FMN + H+ + NADPH => Reduced FMN + NADP+  (cytosol)
   Genes: WP_066265401.1

61. FAD reductase (FADRx), EC 1.5.1.45
   FAD + H+ + NADH => FADH2 + NAD+  (cytosol)
   Genes: WP_066263635.1

62. Glutathione oxidoreductase (GTHOr), EC 1.8.1.7
   Oxidized glutathione + H+ + NADPH <=> 2 Reduced glutathione + NADP+  (cytosol)

63. Formaldehyde glutathione ligase (spontaneous) (FALGTHLs), EC 4.4.1.22
   Formaldehyde + Reduced glutathione <=> Hydroxymethylglutathione  (cytosol)
   Genes: none (spontaneous)

64. Formaldehyde dehydrogenase (FALDH2), EC 1.1.1, 1.1.1.284
   Hydroxymethylglutathione + NAD+ <=> S-Formylglutathione + H+ + NADH  (cytosol)
   Genes: WP_066265120.1

65. S-Formylglutathione hydralase (SFGTHi), EC 3.1.2.12
   S-Formylglutathione + H2O => Formate + Reduced glutathione + H+  (cytosol)
   Genes: WP_066266145.1

66. GTP cyclohydrolase I (GTPCI), EC 3.5.4.16
   GTP + H2O => 2-Amino-4-hydroxy-6-(erythro-1,2,3-trihydroxypropyl)dihydropteridine triphosphate + Formate + H+  (cytosol)
   Genes: WP_066263920.1 or WP_066266870.1

67. Dihydroneopterin triphosphate pyrophosphatase (DNTPPA), EC 3.6.1.67
   2-Amino-4-hydroxy-6-(erythro-1,2,3-trihydroxypropyl)dihydropteridine triphosphate + H2O => Dihydroneopterin monophosphate + H+ + Diphosphate  (cytosol)
   Genes: WP_066261490.1 or WP_066262582.1 or WP_066269603.1

68. Dihydroneopterin monophosphate dephosphorylase (DNMPPA), EC 3.6.1.-
   Dihydroneopterin monophosphate + H2O => Dihydroneopterin + Phosphate  (cytosol)
   Genes: WP_066262582.1 or WP_066269603.1

69. Dihydroneopterin aldolase reversible (DHNPA2r), EC 4.1.2.25
   Dihydroneopterin <=> 6-hydroxymethyl dihydropterin + Glycolaldehyde  (cytosol)
   Genes: WP_066269894.1

70. 6-hydroxymethyl-dihydropterin pyrophosphokinase (HPPK2), EC 2.7.6.3
   6-hydroxymethyl dihydropterin + ATP => 6-hydroxymethyl-dihydropterin pyrophosphate + AMP + H+  (cytosol)

71. GTP cyclohydrolase II (25drapp) (GTPCII2), EC 3.5.4.25
   GTP + 3 H2O => 2,5-Diamino-6-(ribosylamino)-4-(3H)-pyrimidinone 5'-phosphate + Formate + 2 H+ + Diphosphate  (cytosol)
   Genes: WP_066266060.1

72. Diaminohydroxyphosphoribosylaminopryrimidine deaminase (25drapp) (DHPPDA2), EC 3.5.4.26
   2,5-Diamino-6-(ribosylamino)-4-(3H)-pyrimidinone 5'-phosphate + H+ + H2O => 5-Amino-6-(5'-phosphoribosylamino)uracil + Ammonium  (cytosol)
   Genes: WP_066266054.1

73. 5-amino-6-(5-phosphoribosylamino)uracil reductase (APRAUR), EC 1.1.1.193
   5-Amino-6-(5'-phosphoribosylamino)uracil + H+ + NADPH => 5-Amino-6-(5'-phosphoribitylamino)uracil + NADP+  (cytosol)
   Genes: WP_066266054.1

74. Pyrimidine phosphatase (PMDPHT), EC 3.1.3.-
   5-Amino-6-(5'-phosphoribitylamino)uracil + H2O => 4-(1-D-Ribitylamino)-5-aminouracil + Phosphate  (cytosol)

75. GTP diphosphokinase (GTPDPK), EC 2.7.6.5
   ATP + GTP => AMP + Guanosine 3'-diphosphate 5'-triphosphate + H+  (cytosol)
   Genes: WP_066261928.1 or WP_066263927.1 or WP_066265544.1

76. Guanosine 3'-diphosphate 5'-triphosphate 3'-diphosphatase (GDPTPDP), EC 3.1.7.2
   Guanosine 3'-diphosphate 5'-triphosphate + H2O => GTP + Diphosphate  (cytosol)

77. Hydroxyethylthiazole kinase (HETZK), EC 2.7.1.50
   4-Methyl-5-(2-hydroxyethyl)-thiazole + ATP => 4-Methyl-5-(2-phosphoethyl)-thiazole + ADP + H+  (cytosol)
   Genes: WP_066268842.1

78. Hydroxymethylpyrimidine kinase (ATP) (HMPK1), EC 2.7.1.49
   4-Amino-5-hydroxymethyl-2-methylpyrimidine + ATP => 4-Amino-2-methyl-5-phosphomethylpyrimidine + ADP + H+  (cytosol)
   Genes: WP_066267487.1 or WP_066268843.1

79. Phosphomethylpyrimidine kinase (PMPK), EC 2.7.4.7
   4-Amino-2-methyl-5-phosphomethylpyrimidine + ATP => 2-Methyl-4-amino-5-hydroxymethylpyrimidine diphosphate + ADP  (cytosol)
   Genes: WP_066267487.1 or WP_066268843.1

80. 2-Methyl-4-amino-5-hydroxymethylpyrimidine diphosphatase (2MAHMP)
   2-Methyl-4-amino-5-hydroxymethylpyrimidine diphosphate + H2O => 4-Amino-2-methyl-5-phosphomethylpyrimidine + H+ + Phosphate  (cytosol)
   Genes: WP_066269963.1 or WP_083953161.1

81. Isochorismate synthase (ICHORS), EC 5.4.4.2
   Chorismate <=> Isochorismate  (cytosol)
   Genes: WP_066269939.1

82. 3-methyl-2-oxobutanoate hydroxymethyltransferase (MOHMT), EC 2.1.2.11
   3-Methyl-2-oxobutanoate + H2O + 5,10-Methylenetetrahydrofolate => 2-Dehydropantoate + 5,6,7,8-Tetrahydrofolate  (cytosol)
   Genes: WP_066262752.1

83. 2-dehydropantoate 2-reductase (DPR), EC 1.1.1.169
   2-Dehydropantoate + H+ + NADPH => NADP+ + (R)-Pantoate  (cytosol)
   Genes: WP_066264836.1

84. NAD diphosphatase (NADDP), EC 3.6.1.9
   H2O + NAD+ => AMP + 2 H+ + NMN  (cytosol)
   Genes: WP_066267125.1

85. Nicotinamide-nucleotide adenylyltransferase (NMNAT), EC 2.7.7.18
   ATP + H+ + NMN => NAD+ + Diphosphate  (cytosol)
   Genes: WP_066262020.1

86. NAD kinase (NADK), EC 2.7.1.23
   ATP + NAD+ => ADP + H+ + NADP+  (cytosol)
   Genes: WP_066265536.1

87. NAD synthase (nh3) (NADS1), EC 6.3.1.5
   ATP + Deamino-NAD+ + Ammonium => AMP + H+ + NAD+ + Diphosphate  (cytosol)
   Genes: WP_066267207.1

88. Nicotinamidase (NNAM), EC 3.5.1.19
   H2O + Nicotinamide => Nicotinate + Ammonium  (cytosol)
   Genes: WP_066267211.1 or WP_066268423.1 or WP_066269299.1

89. Phosphopantothenoylcysteine decarboxylase (PPCDC), EC 4.1.1.36
   N-((R)-4-Phosphopantothenoyl)-L-cysteine + H+ => CO2 + Pantetheine 4'-phosphate  (cytosol)
   Genes: WP_066264771.1

90. Pantetheine-phosphate adenylyltransferase (PTPATi), EC 2.7.7.3
   ATP + H+ + Pantetheine 4'-phosphate => Dephospho-CoA + Diphosphate  (cytosol)
   Genes: WP_066264852.1

91. Dephospho-CoA kinase (DPCOAK), EC 2.7.1.24
   ATP + Dephospho-CoA => ADP + CoA + H+  (cytosol)
   Genes: WP_066261633.1 or WP_066269188.1

92. O-succinylbenzoate-CoA synthase (SUCBZS), EC 4.2.1.113
   2-Succinyl-6-hydroxy-2,4-cyclohexadiene-1-carboxylate => H2O + O-Succinylbenzoate  (cytosol)
   Genes: WP_066269948.1

93. O-succinylbenzoate-CoA ligase (SUCBZL), EC 6.2.1.26
   ATP + CoA + O-Succinylbenzoate => AMP + Diphosphate + O-Succinylbenzoyl-CoA  (cytosol)
   Genes: WP_066269947.1

94. Naphthoate synthase (NPHS), EC 4.1.3.36
   O-Succinylbenzoyl-CoA => CoA + 1,4-Dihydroxy-2-naphthoate  (cytosol)
   Genes: WP_066269945.1

95. Hypothetical enyme (HYPOE), EC 3.1.3.74
   H2O + Pyridoxamine 5'-phosphate => Phosphate + Pyridoxamine  (cytosol)
   Genes: WP_066269823.1

96. Pyridoxamine kinase (PYDAMK), EC 2.7.1.35
   ATP + Pyridoxamine => ADP + H+ + Pyridoxamine 5'-phosphate  (cytosol)

97. Pyridoxine 5-phosphate phosphatase (PDXPP), EC 3.1.3.74
   H2O + Pyridoxine 5'-phosphate => Phosphate + Pyridoxine  (cytosol)
   Genes: WP_066265633.1 or WP_066269823.1

98. Pyridoxine kinase (PYDXNK), EC 2.7.1.35
   ATP + Pyridoxine => ADP + H+ + Pyridoxine 5'-phosphate  (cytosol)

99. Pyridoxal kinase (PYDXK), EC 2.7.1.35
   ATP + Pyridoxal => ADP + H+ + Pyridoxal 5'-phosphate  (cytosol)

100. Pyridoxal 5-phosphate phosphatase (PYDXPP), EC 3.1.3.74
   H2O + Pyridoxal 5'-phosphate => Phosphate + Pyridoxal  (cytosol)
   Genes: WP_066263754.1 or WP_066264912.1 or WP_066265633.1 or WP_066267569.1 or WP_066269823.1